Type IX secretion/gliding motility system in Streptantibioticus cattleyicolor NRRL 8057 DSM 46488

Genome GCF_000237305.1 (Actinomycetota); 1 of 17 orthologous groups present.

- CTD-A, Type IX system secreted protein, contains C-terminal sorting domain type A (COG6083): SCAT_RS22120 (WP_014143714.1, 285 aa)
Not found in this genome: PorK (COG6063), PorL (COG6064), PorM (COG6065), PorN (COG6066), PorP (COG6067), PorQ (COG6068), PorT (COG6069), PorU (COG6070), PorV (COG6071), PorW (COG6072), Plug (COG6074), PorX (COG6076), SprA (COG6073), SprB (COG6075), CTD-B (COG6085), CTD-C (COG6086)
